S-adenosylmethioninamine biosynthesis in Ceraceosorus bombacis

Class: Amine and polyamine biosynthesis. Proteins placed by automatic annotation (unreviewed entries).

Other members. Genes: A0A0N7L9J5
